One subsystem of EMBL GEMs Caminibacter mediatlanticus TB 2, a genome-scale metabolic model of Caminibacter mediatlanticus TB 2: 5 reactions and 7 genes.
The model file names no subsystems; reactions are grouped by the subsystem or pathway that their identifiers have in BiGG, VMH, KEGG or MetaCyc, so a group may be only a fragment of its pathway.

- 3-Phospho-D-glycerate + NAD+ → 3-Phosphohydroxypyruvate + H+ + NADH in the cytosol. Phosphoglycerate dehydrogenase (EC 1.1.1.95), encoded by WP_007474013.1 or (WP_007472804.1 and WP_007474598.1).
- 3-Phosphohydroxypyruvate + L-Glutamate → 2-Oxoglutarate + O-Phospho-L-serine in the cytosol. Phosphoserine transaminase (EC 2.6.1.52), encoded by WP_007475195.1.
- H2O + O-Phospho-L-serine → Phosphate + L-Serine in the cytosol. Phosphoserine phosphatase (L-serine) (EC 3.1.3.3), encoded by WP_007474112.1.
- L-Serine + 5,6,7,8-Tetrahydrofolate ⇌ Glycine + H2O + 5,10-Methylenetetrahydrofolate in the cytosol. Glycine hydroxymethyltransferase, reversible (EC 2.1.2.1), encoded by WP_007472829.1.
- L-Serine → Ammonium + Pyruvate in the cytosol. L-serine deaminase (EC 4.3.1.19), encoded by WP_007473170.1.

Genes: WP_007472829.1, WP_007474013.1, WP_007472804.1, WP_007474598.1, WP_007475195.1, WP_007474112.1, WP_007473170.1

Subsystem: Glycine and Serine Metabolism